EMBL GEMs Nocardia terpenica IFM 0406: Putative Transporters
Organism: Nocardia terpenica IFM 0406
4 reactions and 2 genes.
The model file names no subsystems; reactions are grouped by the subsystem or pathway that their identifiers have in BiGG, VMH, KEGG or MetaCyc, so a group may be only a fragment of its pathway.

- Cyanate [extracellular space] + H+ [extracellular space] => Cyanate [cytosol] + H+ [cytosol]. Cyanate transport via proton symport, encoded by WP_082870490.1.
- D-Glucarate [extracellular space] + H+ [extracellular space] <=> D-Glucarate [cytosol] + H+ [cytosol]. D-glucarate transport via proton symport, reversible, no gene assigned.
- 3-hydroxycinnamic acid [extracellular space] + H+ [extracellular space] <=> 3-hydroxycinnamic acid [cytosol] + H+ [cytosol]. 3-hydroxycinnamic acid transport via proton symport, reversible, encoded by WP_067581460.1.
- 3-(3-hydroxy-phenyl)propionate [extracellular space] + H+ [extracellular space] <=> 3-(3-hydroxy-phenyl)propionate [cytosol] + H+ [cytosol]. 3-(3-hydroxyphenyl)propionate transport via proton symport, reversible, encoded by WP_067581460.1.

Genes: WP_082870490.1, WP_067581460.1